Organism: Oryza sativa Kitaake
Source: MapMan bin assignment (PLAZA 5.0)

Genes assigned to this bin (1):
- OsKitaake03g200600

MapMan bin: RNA processing > pre-mRNA splicing > spliceosome-associated non-snRNP MOS4-associated complex (MAC) > associated components > component MAC7
Identifier: 16.2.5.2.3
Parent bin: RNA processing > pre-mRNA splicing > spliceosome-associated non-snRNP MOS4-associated complex (MAC) > associated components
